Methylglyoxal degradation in Halomonas nitroreducens

Class: Secondary metabolite metabolism. Proteins placed by automatic annotation (unreviewed entries).

Sub-pathway: (R)-lactate from methylglyoxal
Step 1 of 2: lactoylglutathione lyase (EC 4.4.1.5). Genes: gloA (EKG36_18150, A0A3S0HMQ6)
  (R)-S-lactoylglutathione = methylglyoxal + glutathione [RHEA:19069]
Step 2 of 2: hydroxyacylglutathione hydrolase (EC 3.1.2.6). Genes: gloB (EKG36_07615, A0A3S0JY95)
  an S-(2-hydroxyacyl)glutathione + H2O = a 2-hydroxy carboxylate + glutathione + H(+) [RHEA:21864]
